MapMan bin: RNA biosynthesis > transcriptional regulation > NF-Y transcription factor complex > component NF-YB
Species: Zostera marina
Database: MapMan bin assignment (PLAZA 5.0)
Identifier: 15.5.49.2
Parent bin: RNA biosynthesis > transcriptional regulation > NF-Y transcription factor complex

Genes assigned to this bin (3):
- Zosma01g39080
- Zosma03g00080
- Zosma04g10150
